Protein export - Silvanigrella aquatica
KEGG pathway saqi03060
Organism: Silvanigrella aquatica (Prokaryotes > Bacteria > Bdellovibrionota > Silvanigrella)
Derived from the reference map by orthology, which does not show that the pathway is active here.
Class: Genetic Information Processing > Folding, sorting and degradation

The protein export is the active transport of proteins from the cytoplasm to the exterior of the cell, or to the periplasmic compartment in Gram-negative bacteria. The sec dependent pathway is the general protein export system that transports newly synthesized proteins into or across the cell membrane. The translocation channel is formed from a conserved trimeric membrane protein complex, called the Sec61/SecY complex. The twin-arginine translocation (Tat) pathway is another protein transport system that transports folded proteins in bacteria, archaea, and chloroplasts. Many Tat systems comprise three functionally different membrane proteins, TatA, TatB, and TatC, but TatA and TatE seem to have overlapping functions, with TatA having by far the more important role.

## Genes
AXG55_11575: preprotein translocase subunit SecY [K03076]
AXG55_02595: preprotein translocase subunit SecE [K03073]
AXG55_02700: preprotein translocase subunit SecG [K03075]
AXG55_05095: protein-export membrane protein SecD [K03072]
AXG55_05100: protein-export membrane protein SecF [K03074]
AXG55_05090: preprotein translocase subunit YajC [K03210]
AXG55_08590: hypothetical protein [K03217]
secA (AXG55_09855): preprotein translocase subunit SecA [K03070; EC 7.4.2.8]
AXG55_03155: signal recognition particle protein [K03106; EC 3.6.5.4]
AXG55_10295: signal recognition particle-docking protein FtsY [K03110]
AXG55_10240: hypothetical protein [K03116]
AXG55_00585: hypothetical protein [K03117]
AXG55_08930: twin arginine-targeting protein translocase TatC [K03118]
AXG55_03270: signal peptidase I [K03100; EC 3.4.21.89]
AXG55_05795: signal peptidase I [K03100; EC 3.4.21.89]
AXG55_12125: signal peptidase I [K03100; EC 3.4.21.89]
AXG55_08285: signal peptidase II [K03101; EC 3.4.23.36]
